Path2Models BMID000000142791: Sesquiterpenoid and triterpenoid biosynthesis
Organism: Natrinema sp. (strain J7-2)
2 reactions and 1 gene.
The model assigns no subsystems; reactions are grouped by the KEGG pathway of their KEGG reaction, so a group may be only a fragment of its pathway. Arrows are two-way because the pipeline did not curate directions.

1. farnesyl-diphosphate:farnesyl-diphosphate farnesyltransferase, EC 2.5.1.-, 2.5.1.103, 2.5.1.21, 2.5.1.96
   2 Farnesyl diphosphate <=> diphosphate(3-) + presqualene diphosphate  (intracellular)
   Genes: NJ7G_3653

2. presqualene-diphosphate diphosphate-lyase (reducing, squalene-forming), EC 1.3.1.-, 1.3.1.96, 2.5.1.21
   H(+) + presqualene diphosphate + NADPH <=> diphosphate(3-) + squalene + NADP(+)  (intracellular)
   Genes: NJ7G_3653